# Relaxin signaling pathway - Arvicola amphibius (Eurasian water vole)
KEGG pathway aamp04926
Organism: Arvicola amphibius (Eurasian water vole) (Eukaryotes > Animals > Mammals > Rodents)
The steps and any description are KEGG's general ones. This genome's genes are matched to them by orthology.
Class: Organismal Systems > Endocrine system

Human relaxin-2 ("relaxin"), originally identified as a peptidic hormone of pregnancy, is now known to exert a range of pleiotropic effects including vasodilatory, anti-fibrotic and angiogenic effects in both males and females. It belongs to the so-called relaxin peptide family which includes the insulin-like peptides INSL3 and INSL5, and relaxin-3 (H3) as well as relaxin. INSL3 has clearly defined specialist roles in male and female reproduction, relaxin-3 is primarily a neuropeptide involved in stress and metabolic control, and INSL5 is widely distributed particularly in the gastrointestinal tract. These members of relaxin peptide family exert such effects binding to different kinds of receptors, classified as relaxin family peptide (RXFP) receptors: RXFP1, RXFP2, RXFP3, and RXFP4. These G protein-coupled receptors predominantly bind relaxin, INSL3, relaxin-3, and INSL-5, respectively. RXFP1 activates a wide spectrum of signaling pathways to generate second messengers that include cAMP and nitric oxide, whereas RXFP2 activates a subset of these pathways. Both RXFP3 and RXFP4 inhibit cAMP production, and RXFP3 activate MAP kinases.

[Interactions and regulation (reference wiring, genes placed by orthology)]
119806054 [RLN1_2] activates Rxfp1.
Rxfp1 binds Gnao1, Gnas/119814944 [GNAS] and Gnai3 group (Gnai3, Gnai1, Gnai2, 119804038 [GNAI]).
Gnao1 inhibits Adcy5.
Gnao1 binds Gnb1 group (Gnb1, Gnb2, Gnb3, Gnb4, Gnb5, Gng2, Gng3, Gng4, Gng5, Gng7, Gng8, Gng10, Gng11, Gng14, Gng12, Gng13, Gngt1, Gngt2, 119811057 [GNG5], 119816264 [GNG5], 119827664 [GNG5], 119826883 [GNG11]).
Adcy5 activates 3',5'-Cyclic AMP.
3',5'-Cyclic AMP activates Prkacb/Prkaca.
Prkacb/Prkaca activates Creb1 group (Creb1, Atf2, Atf4, Creb3l4, Creb3l2, Creb3l1, Creb3l3, Creb3, Creb5, Atf6b) and Nfkbia by phosphorylation.
Creb1 group induces expression of Vegfb group (Vegfb, Vegfd, Vegfc, 119822340 [VEGFA], 119822341 [VEGFA]).
Nfkbia dissociates from Nfkb1/Rela.
Nfkb1/Rela induces expression of Vegfb group, Nos2 and Mmp2/Mmp9.
Gnb1 group activates Pik3cb group (Pik3cb, Pik3cd, Pik3ca, Pik3r1, Pik3r2, 119817743 [PIK3R1_2_3]).
Pik3cb group activates Phosphatidylinositol-3,4,5-trisphosphate.
Pik3cb group indirectly activates Raf1/119805902 [RAF1].
Phosphatidylinositol-3,4,5-trisphosphate activates Akt1/Akt2/Akt3 and Prkcz.
Prkcz indirectly activates Adcy5.
Akt1/Akt2/Akt3 activates Nos3 by phosphorylation.
Nos3 activates Nitric oxide.
Nitric oxide indirectly induces expression of 119810622 [MMP1], Mmp9, Mmp2 and Mmp13.
Nitric oxide inhibits Smad2.
Smad2 induces expression of Acta2 and Col1a2 group (Col1a2, Col1a1, Col3a1, Col4a6, Col4a5, Col4a1, Col4a2, Col4a4, Col4a3).
Raf1/119805902 [RAF1] activates Map2k1/Map2k2 by phosphorylation.
Map2k1/Map2k2 activates Mapk3/Mapk1 by phosphorylation.
Mapk3/Mapk1 indirectly induces expression of Vegfb group, Mmp2/Mmp9 and Nos1.
Gnas/119814944 [GNAS] activates Adcy5.
Gnas/119814944 [GNAS] binds Gnb1 group.
Gnai3 group binds Gnb1 group.
Mmp2 activates Edn1.
Edn1 activates Ednrb.
Ednrb binds Gnao1 and Gnai3 group.
Mmp9 activates Edn1.
Nos1 activates Nitric oxide.
Nos2 activates Nitric oxide.
Tgfb1 activates the complex of Tgfbr1 + Tgfbr2.
The complex of Tgfbr1 + Tgfbr2 activates Smad2.
119806054 [RLN1_2] activates Rxfp2.
Rxfp2 binds Gnao1 and Gnas/119814944 [GNAS].
Gnao1 inhibits Adcy1 group (Adcy1, Adcy2, Adcy3, Adcy4, Adcy5, Adcy6, Adcy7, Adcy8, Adcy9).
Adcy1 group activates 3',5'-Cyclic AMP.
Gnas/119814944 [GNAS] activates Adcy1 group.
Insl3 activates Rxfp2.
Rln3 activates Rxfp3.
Rxfp3 binds Gnao1, Gnai3 group and Arrb1/Arrb2.
Rxfp3 indirectly activates Egfr.
Gnb1 group activates Plcb2 group (Plcb2, Plcb1, Plcb4, Plcb3).
Plcb2 group indirectly activates Prkca.
Prkca indirectly activates Nfkbia.
Prkca activates Map2k4/Map2k7 and Hras group (Hras, Kras, Nras, 119804230 [KRAS]).
Hras group activates Raf1/119805902 [RAF1].
Mapk3/Mapk1 activates Jun/Fos.
Map2k4/Map2k7 activates Mapk11 group (Mapk11, Mapk12, Mapk13, Mapk14) and Mapk9/Mapk10/Mapk8 by phosphorylation.
Mapk9/Mapk10/Mapk8 activates Jun/Fos by phosphorylation.
Mapk11 group activates Jun/Fos by phosphorylation.
Pik3cb group activates Src.
Src activates Shc1 group (Shc1, Shc2, Shc3, Shc4).
Shc1 group activates Sos1/Sos2.
Sos1/Sos2 activates Hras group.
Gnai3 group inhibits Adcy1 group.
Egfr activates Grb2.
Grb2 activates Shc1 group.
Insl5 activates Rxfp4.
Rxfp4 binds Gnao1, Gnai3 group and Gna15.
Gna15 activates Plcb2 group.
Plcb2 group activates D-myo-Inositol 1,4,5-trisphosphate and Diacylglycerol.

[Genes]
Pik3cb (119810503): phosphatidylinositol 4,5-bisphosphate 3-kinase catalytic subunit beta isoform isoform X1 [K00922; EC 2.7.1.153]
Pik3cd (119816315): phosphatidylinositol 4,5-bisphosphate 3-kinase catalytic subunit delta isoform isoform X1 [K00922; EC 2.7.1.153]
Pik3ca (119826317): LOW QUALITY PROTEIN: phosphatidylinositol 4,5-bisphosphate 3-kinase catalytic subunit alpha isoform [K00922; EC 2.7.1.153]
119810622: interstitial collagenase A-like [K01388; EC 3.4.24.7]
Mmp2 (119802075): 72 kDa type IV collagenase isoform X1 [K01398; EC 3.4.24.24]
Mmp9 (119815014): matrix metalloproteinase-9 [K01403; EC 3.4.24.35]
Nfkb1 (119801102): nuclear factor NF-kappa-B p105 subunit isoform X1 [K02580]
Pik3r1 (119808979): phosphatidylinositol 3-kinase regulatory subunit alpha isoform X1 [K02649]
Pik3r2 (119812102): phosphatidylinositol 3-kinase regulatory subunit beta [K02649]
119817743: phosphoinositide-3-kinase regulatory subunit alpha/beta/delta [K02649]
Prkca (119812144): protein kinase C alpha type [K02677; EC 2.7.11.13]
Hras (119800249): GTPase HRas isoform X1 [K02833]
Sos1 (119806329): LOW QUALITY PROTEIN: son of sevenless homolog 1 [K03099]
Sos2 (119818434): son of sevenless homolog 2 isoform X1 [K03099]
Ednrb (119800039): endothelin receptor type B [K04198]
Rxfp1 (119826536): relaxin family peptide receptor 1 [K04306]
Rxfp2 (119824386): relaxin family peptide receptor 2 [K04307]
Prkacb (119800975): LOW QUALITY PROTEIN: cAMP-dependent protein kinase catalytic subunit beta [K04345; EC 2.7.11.11]
Prkaca (119802004): cAMP-dependent protein kinase catalytic subunit alpha [K04345; EC 2.7.11.11]
Gng14 (119801689): LOW QUALITY PROTEIN: putative guanine nucleotide-binding protein G(I)/G(S)/G(O) subunit gamma-14 [K04347]
Gng12 (119807698): guanine nucleotide-binding protein G(I)/G(S)/G(O) subunit gamma-12 [K04347]
Egfr (119812357): epidermal growth factor receptor isoform X1 [K04361; EC 2.7.10.1]
Grb2 (119813014): growth factor receptor-bound protein 2 [K04364]
119805902: RAF proto-oncogene serine/threonine-protein kinase [K04366; EC 2.7.11.1]
Raf1 (119808272): RAF proto-oncogene serine/threonine-protein kinase isoform X1 [K04366; EC 2.7.11.1]
Map2k1 (119809903): dual specificity mitogen-activated protein kinase kinase 1 [K04368; EC 2.7.12.2]
Map2k2 (119827491): dual specificity mitogen-activated protein kinase kinase 2 [K04369; EC 2.7.12.2]
Mapk3 (119813356): mitogen-activated protein kinase 3 [K04371; EC 2.7.11.24]
Mapk1 (119824680): mitogen-activated protein kinase 1 [K04371; EC 2.7.11.24]
Atf4 (119822546): cyclic AMP-dependent transcription factor ATF-4 [K04374]
Fos (119819161): proto-oncogene c-Fos [K04379]
Tgfbr2 (119810460): TGF-beta receptor type-2 isoform X1 [K04388; EC 2.7.11.30]
Map2k4 (119813036): dual specificity mitogen-activated protein kinase kinase 4 isoform X1 [K04430; EC 2.7.12.2]
Map2k7 (119824883): dual specificity mitogen-activated protein kinase kinase 7 isoform X1 [K04431; EC 2.7.12.2]
Arrb1 (119802788): beta-arrestin-1 [K04439]
Arrb2 (119812847): beta-arrestin-2 isoform X1 [K04439]
Mapk9 (119811270): LOW QUALITY PROTEIN: mitogen-activated protein kinase 9 [K04440; EC 2.7.11.24]
Mapk10 (119813574): mitogen-activated protein kinase 10 [K04440; EC 2.7.11.24]
Mapk8 (119827427): mitogen-activated protein kinase 8 isoform X1 [K04440; EC 2.7.11.24]
Mapk11 (119822988): mitogen-activated protein kinase 11 [K04441; EC 2.7.11.24]
Mapk12 (119823276): mitogen-activated protein kinase 12 [K04441; EC 2.7.11.24]
Mapk13 (119823839): mitogen-activated protein kinase 13 isoform X1 [K04441; EC 2.7.11.24]
Mapk14 (119823840): mitogen-activated protein kinase 14 isoform X1 [K04441; EC 2.7.11.24]
Jun (119816694): transcription factor AP-1 [K04448]
Atf2 (119819075): cyclic AMP-dependent transcription factor ATF-2 isoform X1 [K04450]
Akt1 (119818643): RAC-alpha serine/threonine-protein kinase isoform X1 [K04456; EC 2.7.11.1]
Akt2 (119820487): RAC-beta serine/threonine-protein kinase [K04456; EC 2.7.11.1]
Akt3 (119827246): RAC-gamma serine/threonine-protein kinase isoform X1 [K04456; EC 2.7.11.1]
Smad2 (119814613): mothers against decapentaplegic homolog 2 [K04500]
Gnao1 (119802270): guanine nucleotide-binding protein G(o) subunit alpha isoform X1 [K04534]
Gnb1 (119816464): guanine nucleotide-binding protein G(I)/G(S)/G(T) subunit beta-1 [K04536]
Gnb2 (119824505): guanine nucleotide-binding protein G(I)/G(S)/G(T) subunit beta-2 [K04537]
Gnb4 (119826318): guanine nucleotide-binding protein subunit beta-4 isoform X1 [K04538]
Gnb5 (119809908): guanine nucleotide-binding protein subunit beta-5 [K04539]
Gng3 (119802568): LOW QUALITY PROTEIN: guanine nucleotide-binding protein G(I)/G(S)/G(O) subunit gamma-3 [K04540]
Gng4 (119817037): guanine nucleotide-binding protein G(I)/G(S)/G(O) subunit gamma-4 [K04541]
Gng5 (119800840): guanine nucleotide-binding protein G(I)/G(S)/G(O) subunit gamma-5 [K04542]
119811057: guanine nucleotide-binding protein G(I)/G(S)/G(O) subunit gamma-5-like [K04542]
119816264: guanine nucleotide-binding protein G(I)/G(S)/G(O) subunit gamma-5-like [K04542]
119827664: guanine nucleotide-binding protein G(I)/G(S)/G(O) subunit gamma-5-like [K04542]
Gng7 (119819148): guanine nucleotide-binding protein G(I)/G(S)/G(O) subunit gamma-7 [K04543]
Gng8 (119821677): guanine nucleotide-binding protein G(I)/G(S)/G(O) subunit gamma-8 [K04544]
Gng10 (119825980): guanine nucleotide-binding protein G(I)/G(S)/G(O) subunit gamma-10 [K04545]
Gng11 (119807595): guanine nucleotide-binding protein G(I)/G(S)/G(O) subunit gamma-11 [K04546]
119826883: guanine nucleotide-binding protein G(I)/G(S)/G(O) subunit gamma-11-like [K04546]
Gng13 (119812877): guanine nucleotide-binding protein G(I)/G(S)/G(O) subunit gamma-13 [K04547]
Gngt1 (119808263): guanine nucleotide-binding protein G(T) subunit gamma-T1 [K04548]
Gngt2 (119812508): guanine nucleotide-binding protein G(I)/G(S)/G(O) subunit gamma-T2 [K04549]
Gnai3 (119800621): guanine nucleotide-binding protein G(i) subunit alpha-3 [K04630]
Gnai1 (119803872): guanine nucleotide-binding protein G(i) subunit alpha-1 isoform X1 [K04630]
119804038: guanine nucleotide-binding protein G(i) subunit alpha-2-like [K04630]
Gnai2 (119809628): guanine nucleotide-binding protein G(i) subunit alpha-2 [K04630]
Gnas (119814107): guanine nucleotide-binding protein G(s) subunit alpha isoforms XLas isoform X1 [K04632]
119814944: guanine nucleotide-binding protein G(s) subunit alpha [K04632]
Gna15 (119803981): guanine nucleotide-binding protein subunit alpha-15 isoform X1 [K04637]
Tgfbr1 (119826264): TGF-beta receptor type-1 isoform X1 [K04674; EC 2.7.11.30]
Nfkbia (119818958): NF-kappa-B inhibitor alpha [K04734]
Rela (119803437): transcription factor p65 isoform X1 [K04735]
119822340: vascular endothelial growth factor A [K05448]
119822341: vascular endothelial growth factor A [K05448]
Vegfd (119805399): LOW QUALITY PROTEIN: vascular endothelial growth factor D [K05449]
Vegfc (119812191): vascular endothelial growth factor C [K05449]
Src (119814345): proto-oncogene tyrosine-protein kinase Src [K05704; EC 2.7.10.2]
Plcb2 (119814344): 1-phosphatidylinositol 4,5-bisphosphate phosphodiesterase beta-2 isoform X1 [K05858; EC 3.1.4.11]
Plcb1 (119814366): 1-phosphatidylinositol 4,5-bisphosphate phosphodiesterase beta-1 isoform X1 [K05858; EC 3.1.4.11]
Plcb4 (119814933): 1-phosphatidylinositol 4,5-bisphosphate phosphodiesterase beta-4 [K05858; EC 3.1.4.11]
Plcb3 (119824882): 1-phosphatidylinositol 4,5-bisphosphate phosphodiesterase beta-3 [K05858; EC 3.1.4.11]
Creb1 (119820446): cyclic AMP-responsive element-binding protein 1 isoform X1 [K05870]
Col1a2 (119807796): collagen alpha-2(I) chain [K06236]
Col1a1 (119811687): LOW QUALITY PROTEIN: collagen alpha-1(I) chain [K06236]
Col4a6 (119804378): LOW QUALITY PROTEIN: collagen alpha-6(IV) chain [K06237]
Col4a5 (119804832): collagen alpha-5(IV) chain isoform X1 [K06237]
Col4a1 (119812350): collagen alpha-1(IV) chain [K06237]
Col4a2 (119812512): collagen alpha-2(IV) chain [K06237]
Col4a4 (119820835): collagen alpha-4(IV) chain [K06237]
Col4a3 (119820836): LOW QUALITY PROTEIN: collagen alpha-3(IV) chain [K06237]
Shc1 (119800744): SHC-transforming protein 1 isoform X1 [K06279]
Gnb3 (119806987): guanine nucleotide-binding protein G(I)/G(S)/G(T) subunit beta-3 isoform X1 [K07825]
Gng2 (119800221): guanine nucleotide-binding protein G(I)/G(S)/G(O) subunit gamma-2 [K07826]
119804230: GTPase KRas [K07827]
Kras (119806318): GTPase KRas isoform X1 [K07827]
Nras (119801497): GTPase NRas [K07828]
Mmp13 (119810342): collagenase 3 [K07994; EC 3.4.24.-]
Adcy1 (119800365): adenylate cyclase type 1 [K08041; EC 4.6.1.1]
Adcy2 (119809754): adenylate cyclase type 2 [K08042; EC 4.6.1.1]
Adcy3 (119807554): adenylate cyclase type 3 isoform X1 [K08043; EC 4.6.1.1]
Adcy4 (119800380): adenylate cyclase type 4 [K08044; EC 4.6.1.1]
Adcy5 (119824190): adenylate cyclase type 5 [K08045; EC 4.6.1.1]
Adcy6 (119822579): adenylate cyclase type 6 isoform X1 [K08046; EC 4.6.1.1]
Adcy7 (119801694): adenylate cyclase type 7 isoform X1 [K08047; EC 4.6.1.1]
Adcy8 (119823121): adenylate cyclase type 8 isoform X1 [K08048; EC 4.6.1.1]
Adcy9 (119811771): adenylate cyclase type 9 isoform X1 [K08049; EC 4.6.1.1]
Rxfp3 (119808751): relaxin family peptide receptor 3 [K08397]
Rxfp4 (119801144): relaxin family peptide receptor 4 [K08398]
Creb5 (119807891): cyclic AMP-responsive element-binding protein 5 [K09047]
Creb3l4 (119801303): cyclic AMP-responsive element-binding protein 3-like protein 4 [K09048]
Creb3l2 (119806715): cyclic AMP-responsive element-binding protein 3-like protein 2 isoform X1 [K09048]
Creb3l1 (119814789): cyclic AMP-responsive element-binding protein 3-like protein 1 isoform X1 [K09048]
Creb3l3 (119821362): cyclic AMP-responsive element-binding protein 3-like protein 3 [K09048]
Creb3 (119826298): cyclic AMP-responsive element-binding protein 3 [K09048]
Atf6b (119822471): cyclic AMP-dependent transcription factor ATF-6 beta isoform X1 [K09049]
Acta2 (119812239): actin, aortic smooth muscle [K12313]
Nos1 (119824418): LOW QUALITY PROTEIN: nitric oxide synthase, brain [K13240; EC 1.14.13.39]
Nos2 (119811441): nitric oxide synthase, inducible [K13241; EC 1.14.13.39]
Nos3 (119807052): LOW QUALITY PROTEIN: nitric oxide synthase, endothelial [K13242; EC 1.14.13.39]
Tgfb1 (119821456): transforming growth factor beta-1 proprotein isoform X1 [K13375]
Edn1 (119816881): endothelin-1 [K16366]
Vegfb (119801722): vascular endothelial growth factor B isoform X1 [K16858]
Shc2 (119825434): SHC-transforming protein 2 [K17447]
Shc3 (119817129): SHC-transforming protein 3 [K17448]
Shc4 (119815646): SHC-transforming protein 4 isoform X1 [K17449]
Prkcz (119816609): protein kinase C zeta type [K18952; EC 2.7.11.13]
Col3a1 (119803905): collagen alpha-1(III) chain [K19720]
119806054: relaxin 1/2 [K21998]
Insl3 (119811572): insulin-like 3 [K21999]
Rln3 (119801627): relaxin 3 [K22000]
Insl5 (119816090): insulin-like 5 [K22001]
